Organism: Arabidopsis thaliana
Source: MapMan bin assignment (PLAZA 5.0)

Genes assigned to this bin (14):
- ADK1
- AT4G08800
- CK1
- CKI1
- ckl10 (casein kinase I-like 10)
- ckl12 (casein kinase I-like 12)
- CKL13 (casein kinase like 13)
- CKL2 (casein kinase 1-like protein 2)
- ckl3 (casein kinase I-like 3)
- ckl4 (casein kinase I-like 4)
- ckl5 (casein kinase I-like 5)
- CKL6 (casein kinase I-like 6)
- ckl7 (casein kinase I-like 7)
- ckl8 (casein kinase I-like 8)

MapMan bin: Protein modification > phosphorylation > CK protein kinase superfamily > protein kinase (CKL)
Identifier: 18.4.4.1
Parent bin: Protein modification > phosphorylation > CK protein kinase superfamily
